Regulon: Pavir.4NG022400 targets (part 6 of 8)
Species: Panicum virgatum
Database: PlantRegMap

Genes with the motif in their promoter, continued:
Pavir.7KG186100, Pavir.7NG090900, Pavir.9NG153300, Pavir.4KG064000, Pavir.1NG487700, Pavir.3KG152800, Pavir.5NG648000, Pavir.2NG451900, Pavir.2NG266100, Pavir.J523500, Pavir.2NG119500, Pavir.3KG487900, Pavir.9NG821700, Pavir.3KG535700, Pavir.5KG776100, Pavir.1KG514800, Pavir.9KG150700, Pavir.5NG304600, Pavir.9NG397300, Pavir.J346000, Pavir.3KG044300, Pavir.9NG507800, Pavir.4NG236200, Pavir.7KG005000, Pavir.1NG276300,
Pavir.2NG438300, Pavir.7NG255100, Pavir.1KG505400, Pavir.2NG156400, Pavir.8KG253100, Pavir.1NG534400, Pavir.6NG057400, Pavir.9NG404400, Pavir.3NG186700, Pavir.9NG722700, Pavir.1NG460200, Pavir.5NG645700, Pavir.7NG428500, Pavir.1NG200600, Pavir.3NG121000, Pavir.7NG197300, Pavir.3KG464900, Pavir.9NG243800, Pavir.6KG369400, Pavir.3KG115200, Pavir.9KG074700, Pavir.5KG717000, Pavir.9KG494700, Pavir.3NG281400, Pavir.2KG188600,
Pavir.1NG295500, Pavir.6NG341300, Pavir.6KG177700, Pavir.4KG318900, Pavir.J584700, Pavir.2KG439200, Pavir.9KG627400, Pavir.J639400, Pavir.5KG507100, Pavir.2KG412200, Pavir.6KG088900, Pavir.6KG076600, Pavir.9KG234500, Pavir.7NG313000, Pavir.3NG108800, Pavir.J382400, Pavir.9KG562900, Pavir.9KG602600, Pavir.7KG269900, Pavir.2KG132100, Pavir.9KG266900, Pavir.6NG313500, Pavir.8KG173700, Pavir.9NG747300, Pavir.9KG254400,
Pavir.1NG432300, Pavir.5NG081200, Pavir.2KG394600, Pavir.5KG430200, Pavir.7NG066100, Pavir.9KG023600, Pavir.4KG193800, Pavir.4NG213400, Pavir.2NG045600, Pavir.7KG021200, Pavir.1NG459600, Pavir.J011600, Pavir.6KG038000, Pavir.5KG663000, Pavir.9NG593500, Pavir.2KG202800, Pavir.4KG144500, Pavir.4NG286000, Pavir.3KG227300, Pavir.7KG314000, Pavir.2KG089000, Pavir.5NG642500, Pavir.7NG228800, Pavir.2KG409400, Pavir.9KG276900,
Pavir.5KG076700, Pavir.2KG359500, Pavir.5NG465200, Pavir.6NG019100, Pavir.3KG453800, Pavir.6KG146300, Pavir.5KG434500, Pavir.3KG022000, Pavir.J718000, Pavir.6NG354300, Pavir.5KG720500, Pavir.7KG227100, Pavir.2NG645700, Pavir.5KG647000, Pavir.3NG296900, Pavir.7KG238500, Pavir.1KG301800, Pavir.9NG167800, Pavir.9KG446000, Pavir.1KG481500, Pavir.1NG261200, Pavir.9NG371400, Pavir.7NG141000, Pavir.5KG460500, Pavir.5NG046300,
Pavir.1NG133800, Pavir.2KG585200, Pavir.9NG385000, Pavir.5NG140200, Pavir.3KG420800, Pavir.8NG196100, Pavir.2NG446200, Pavir.7NG023400, Pavir.1KG512100, Pavir.6KG306000, Pavir.6KG034300, Pavir.7KG416700, Pavir.9NG052200, Pavir.5KG065300, Pavir.9KG017500, Pavir.9KG527300, Pavir.7KG007400, Pavir.8NG108700, Pavir.5KG201100, Pavir.5KG141600, Pavir.5KG436500, Pavir.1KG209200, Pavir.5NG529700, Pavir.3KG013600, Pavir.9NG222500,
Pavir.1KG547900, Pavir.2NG400900, Pavir.9KG291300, Pavir.7KG111800, Pavir.9KG039400, Pavir.9NG425600, Pavir.9NG064600, Pavir.4KG356800, Pavir.9KG525000, Pavir.9NG751500, Pavir.9NG349300, Pavir.7NG148800, Pavir.4NG334600, Pavir.5NG240600, Pavir.5KG290300, Pavir.6KG256500, Pavir.3KG272100, Pavir.2NG350100, Pavir.5KG760700, Pavir.7KG022300, Pavir.3KG150200, Pavir.2NG426600, Pavir.2NG092200, Pavir.1KG276900, Pavir.4NG123900,
Pavir.3KG251300, Pavir.2NG337300, Pavir.2KG264800, Pavir.3KG547100, Pavir.9KG172800, Pavir.3NG284000, Pavir.4KG298100, Pavir.4KG344000, Pavir.4KG185500, Pavir.7NG405100, Pavir.8KG167800, Pavir.4KG308100, Pavir.2NG273800, Pavir.3NG316800, Pavir.9KG354400, Pavir.9NG092300, Pavir.7KG342500, Pavir.3KG280600, Pavir.J150300, Pavir.5KG027500, Pavir.3NG182600, Pavir.8KG161600, Pavir.5NG323600, Pavir.7KG413000, Pavir.5KG212400,
Pavir.7NG153600, Pavir.3NG283400, Pavir.4NG041000, Pavir.2KG170400, Pavir.3NG154100, Pavir.9NG624500, Pavir.5KG653700, Pavir.5NG294000, Pavir.3KG119900, Pavir.5NG444200, Pavir.6NG327700, Pavir.8KG244200, Pavir.8KG259900, Pavir.7KG090800, Pavir.8NG093200, Pavir.3NG189400, Pavir.2NG380900, Pavir.1NG213900, Pavir.1NG178500, Pavir.9NG424100, Pavir.9NG811000, Pavir.5NG219800, Pavir.1NG135400, Pavir.7KG043000, Pavir.4KG405700,
Pavir.6KG167200, Pavir.6KG028000, Pavir.7NG275300, Pavir.6KG272400, Pavir.4NG015700, Pavir.J462300, Pavir.7KG125000, Pavir.1NG094100, Pavir.6NG194100, Pavir.6NG261700, Pavir.3NG325600, Pavir.J096000, Pavir.6KG395000, Pavir.9KG507800, Pavir.6KG046500, Pavir.5NG219700, Pavir.1NG000800, Pavir.2KG352200, Pavir.2KG591900, Pavir.1KG538600, Pavir.9NG827500, Pavir.4NG000200, Pavir.4KG339000, Pavir.6KG015700, Pavir.2NG018800,
Pavir.4NG253500, Pavir.5KG145500, Pavir.1KG304100, Pavir.6KG195900, Pavir.4KG226200, Pavir.1NG431000, Pavir.7NG448100, Pavir.9NG567500, Pavir.5KG010800, Pavir.3NG010100, Pavir.4NG239500, Pavir.5NG145000, Pavir.8NG166300, Pavir.4NG076000, Pavir.9KG140200, Pavir.3KG510500, Pavir.5KG122200, Pavir.9KG277200, Pavir.1NG334600, Pavir.3KG299000, Pavir.8NG049800, Pavir.4KG093000, Pavir.9KG035800, Pavir.3KG239600, Pavir.1KG160600,
Pavir.6NG111800, Pavir.5KG691500, Pavir.5NG165400, Pavir.1NG207400, Pavir.9NG449100, Pavir.4NG287000, Pavir.3KG171700, Pavir.3KG075800, Pavir.9NG475000, Pavir.8KG038500, Pavir.8KG227200, Pavir.J486100, Pavir.2KG211400, Pavir.J329200, Pavir.3KG559900, Pavir.7NG219200, Pavir.8KG002900, Pavir.7NG315200, Pavir.7KG269300, Pavir.1KG005900, Pavir.6KG239000, Pavir.9NG069500, Pavir.7NG142100, Pavir.9NG444700, Pavir.7NG177500,
Pavir.9NG047300, Pavir.9NG067700, Pavir.6KG187300, Pavir.5KG404700, Pavir.6KG068200, Pavir.5NG522200, Pavir.1NG529100, Pavir.2NG604700, Pavir.3KG328800, Pavir.4NG012000, Pavir.1KG344000, Pavir.5NG521100, Pavir.5NG415300, Pavir.8NG038400, Pavir.2KG586700, Pavir.5KG303100, Pavir.7NG386400, Pavir.9NG772100, Pavir.2KG447400, Pavir.J507000, Pavir.3KG040800, Pavir.8NG197900, Pavir.2NG092400, Pavir.6KG027300, Pavir.6KG382000,
Pavir.5NG177700, Pavir.7KG015500, Pavir.7NG239900, Pavir.4NG089600, Pavir.9NG204800, Pavir.4NG077500, Pavir.9KG098300, Pavir.1KG277000, Pavir.8NG211900, Pavir.J318000, Pavir.4KG178100, Pavir.2KG591500, Pavir.5NG319400, Pavir.7KG160400, Pavir.7NG240000, Pavir.2NG061500, Pavir.J641900, Pavir.6KG231000, Pavir.5KG056600, Pavir.3KG277900, Pavir.J181600, Pavir.5KG515000, Pavir.2NG641200, Pavir.9KG029700, Pavir.8KG215800,
Pavir.1KG410700, Pavir.5KG348800, Pavir.1KG529800, Pavir.6NG172100, Pavir.5KG559600, Pavir.6KG292200, Pavir.4NG340500, Pavir.9KG388700, Pavir.1NG191900, Pavir.3NG191000, Pavir.6NG043500, Pavir.2KG449000, Pavir.1NG239100, Pavir.8NG007100, Pavir.4KG304000, Pavir.6NG192900, Pavir.5NG397200, Pavir.J565100, Pavir.9KG434700, Pavir.1NG376200, Pavir.3NG252400, Pavir.2NG132500, Pavir.5KG256300, Pavir.2KG583600, Pavir.5KG427100,
Pavir.4KG038100, Pavir.9KG471800, Pavir.3KG472600, Pavir.5KG586500, Pavir.1KG097200, Pavir.5KG614600, Pavir.3NG133700, Pavir.7KG200600, Pavir.3KG096700, Pavir.6NG098100, Pavir.2KG061100, Pavir.6NG201800, Pavir.9KG276700, Pavir.9NG223700, Pavir.5NG280500, Pavir.5KG399500, Pavir.7NG339300, Pavir.6NG245000, Pavir.1KG458500, Pavir.9NG585500, Pavir.2NG066000, Pavir.9NG462900, Pavir.1KG037800, Pavir.5NG349200, Pavir.7KG122600,
Pavir.9KG303900, Pavir.4KG088200, Pavir.5KG087700, Pavir.2NG078200, Pavir.1NG344300, Pavir.8NG091700, Pavir.8KG389600, Pavir.6KG415500, Pavir.2NG346000, Pavir.4KG356700, Pavir.3KG488200, Pavir.9NG765800, Pavir.2NG119200, Pavir.1KG530700, Pavir.2NG617700, Pavir.8KG268400, Pavir.5KG420200, Pavir.4NG185800, Pavir.2KG000900, Pavir.2NG013200, Pavir.7KG197300, Pavir.4NG304600, Pavir.4NG277400, Pavir.2NG639500, Pavir.9NG108500,
Pavir.6NG097100, Pavir.9NG602800, Pavir.2NG125400, Pavir.8NG298300, Pavir.2KG331500, Pavir.1NG133200, Pavir.6NG233600, Pavir.9NG555000, Pavir.6NG147400, Pavir.4NG127400, Pavir.5NG295000, Pavir.6KG194900, Pavir.9NG348500, Pavir.J335300, Pavir.3KG430500, Pavir.8KG387100, Pavir.5NG050900, Pavir.3NG223200, Pavir.9KG021100, Pavir.9NG243000, Pavir.3NG114200, Pavir.7KG131800, Pavir.9NG573100, Pavir.1KG236900, Pavir.7NG015400,
Pavir.5KG733500, Pavir.9KG560400, Pavir.2KG353600, Pavir.5KG760000, Pavir.2NG274000, Pavir.5KG570300, Pavir.9KG110400, Pavir.2NG204000, Pavir.8KG078100, Pavir.5NG465600, Pavir.1KG113200, Pavir.8KG242300, Pavir.7NG309300, Pavir.6NG319000, Pavir.5NG482800, Pavir.2KG053900, Pavir.5NG155900, Pavir.3KG309100, Pavir.8KG095900, Pavir.6KG336300, Pavir.4KG141600, Pavir.8KG072900, Pavir.6NG003700, Pavir.4KG363100, Pavir.1KG297000,
Pavir.6NG365300, Pavir.9KG310800, Pavir.7NG328900, Pavir.1KG528800, Pavir.3KG121400, Pavir.5NG267300, Pavir.6NG165600, Pavir.J321900, Pavir.9KG147100, Pavir.5KG154000, Pavir.9KG023800, Pavir.3NG047900, Pavir.J640500, Pavir.3KG345800, Pavir.7NG407300, Pavir.5KG171000, Pavir.8NG343400, Pavir.5NG190900, Pavir.9KG263000, Pavir.5KG072200, Pavir.J301700, Pavir.1NG317600, Pavir.4KG115200, Pavir.7NG375200, Pavir.6NG018500,
Pavir.9NG712700, Pavir.2NG569800, Pavir.6NG139200, Pavir.6NG194400, Pavir.9NG202900, Pavir.5NG173200, Pavir.9KG372000, Pavir.9KG598500, Pavir.5KG400300, Pavir.5KG280700, Pavir.3NG008100, Pavir.9NG645900, Pavir.9KG450700, Pavir.4KG201800, Pavir.9KG064200, Pavir.1NG035400, Pavir.4NG185400, Pavir.1NG415100, Pavir.3KG441200, Pavir.2KG020800, Pavir.5KG741100, Pavir.6NG167200, Pavir.J228800, Pavir.8NG194400, Pavir.1KG076000,
Pavir.8KG074500, Pavir.7KG210900, Pavir.3KG022200, Pavir.8NG006500, Pavir.9KG167300, Pavir.7NG435200, Pavir.2NG638500, Pavir.9KG358600, Pavir.5KG235500, Pavir.9NG076000, Pavir.2KG583400, Pavir.1NG328900, Pavir.3NG254300, Pavir.4NG198300, Pavir.4KG078100, Pavir.J428100, Pavir.1KG038300, Pavir.J352000, Pavir.5KG141700, Pavir.5KG228900, Pavir.5KG780400, Pavir.8NG200900, Pavir.6KG232500, Pavir.4KG307800, Pavir.9KG152600,
Pavir.6KG131900, Pavir.7NG316200, Pavir.J043100, Pavir.5KG232300, Pavir.J607500, Pavir.3KG052000, Pavir.2NG302700, Pavir.J501700, Pavir.7NG366200, Pavir.4NG330300, Pavir.6NG296900, Pavir.3NG252200, Pavir.8KG203800, Pavir.8NG082800, Pavir.7NG046000, Pavir.5NG145100, Pavir.1KG408000, Pavir.2NG273900, Pavir.2KG255300, Pavir.8KG063800, Pavir.9KG121100, Pavir.9NG152700, Pavir.2NG620700, Pavir.5NG403800, Pavir.6NG068800,
Pavir.7NG291500, Pavir.J744300, Pavir.4KG218600, Pavir.6NG282700, Pavir.9KG109500, Pavir.5NG265600, Pavir.5KG305800, Pavir.4NG153800, Pavir.5KG677300, Pavir.9KG226200, Pavir.9KG324100, Pavir.2KG058400, Pavir.9NG842700, Pavir.9KG376700, Pavir.9NG777600, Pavir.7NG375800, Pavir.4NG148900, Pavir.8KG060600, Pavir.8KG066400, Pavir.7KG377100, Pavir.1NG545800, Pavir.9KG151700, Pavir.1KG507000, Pavir.6KG100500, Pavir.3KG440700,
Pavir.5NG411400, Pavir.9KG335400, Pavir.5NG375400, Pavir.7NG005400, Pavir.2KG310400, Pavir.9KG205700, Pavir.9NG472800, Pavir.9NG660600, Pavir.3KG209600, Pavir.1KG031200, Pavir.1NG102500, Pavir.2NG641000, Pavir.6NG015300, Pavir.2NG341600, Pavir.9KG590000, Pavir.J099800, Pavir.4NG077000, Pavir.4KG305200, Pavir.J755600, Pavir.6NG239400, Pavir.9KG109900, Pavir.3NG309300, Pavir.9NG127400, Pavir.4NG093100, Pavir.2NG306300,
Pavir.1NG053300, Pavir.3KG081700, Pavir.7NG366500, Pavir.7KG378900, Pavir.5NG002200, Pavir.8KG378900, Pavir.2NG215100, Pavir.5NG156900, Pavir.4KG062600, Pavir.7NG125500, Pavir.9KG463000, Pavir.4KG339900, Pavir.6NG208100, Pavir.5KG175900, Pavir.1KG023900, Pavir.6KG067900, Pavir.3NG119300, Pavir.7KG221100, Pavir.3KG182100, Pavir.2KG218200, Pavir.2NG396300, Pavir.6NG140600, Pavir.6NG235100, Pavir.9NG832200, Pavir.9KG396000,
Pavir.8KG323600, Pavir.5NG264700, Pavir.6KG126600, Pavir.5NG262200, Pavir.5NG157700, Pavir.8KG099900, Pavir.5KG725600, Pavir.6KG297600, Pavir.3KG045000, Pavir.6KG375000, Pavir.2KG532000, Pavir.3NG248900, Pavir.J235300, Pavir.6NG033000, Pavir.6KG007300, Pavir.1KG456700, Pavir.1KG191600, Pavir.J071500, Pavir.3NG233100, Pavir.1KG320700, Pavir.9NG322300, Pavir.5KG641600, Pavir.4KG023300, Pavir.6KG347600, Pavir.5NG091500,
Pavir.5NG517800, Pavir.6NG168900, Pavir.7NG137500, Pavir.8KG254500, Pavir.3NG044100, Pavir.4KG323800, Pavir.J144900, Pavir.8NG139200, Pavir.9NG088400, Pavir.4NG208900, Pavir.7NG076000, Pavir.3KG391100, Pavir.6NG282600, Pavir.3KG446200, Pavir.9NG782700, Pavir.7KG212300, Pavir.9NG168000, Pavir.2KG559100, Pavir.5NG143400, Pavir.3NG272600, Pavir.2KG282900, Pavir.8KG046700, Pavir.9NG394300, Pavir.8NG077300, Pavir.1NG194600,
Pavir.1KG130600, Pavir.9NG822800, Pavir.5NG406000, Pavir.4NG331000, Pavir.1KG018600, Pavir.3KG033100, Pavir.5NG257300, Pavir.3NG307300, Pavir.9KG005100, Pavir.1KG326200, Pavir.3KG142800, Pavir.7KG130200, Pavir.9KG176900, Pavir.1KG424900, Pavir.5KG774600, Pavir.5KG092600, Pavir.3KG079200, Pavir.J237300, Pavir.1KG079000, Pavir.J224300, Pavir.7NG132500, Pavir.9NG039700, Pavir.9KG608900, Pavir.1KG546600, Pavir.3NG159900,
Pavir.5KG288500, Pavir.1NG201900, Pavir.8KG017400, Pavir.5KG619500, Pavir.1KG519900, Pavir.7KG350500, Pavir.8KG303300, Pavir.8NG154100, Pavir.8KG274800, Pavir.5NG523100, Pavir.6NG291600, Pavir.6KG209800, Pavir.5NG181000, Pavir.1NG518000, Pavir.4KG138000, Pavir.6KG342800, Pavir.7NG313100, Pavir.9KG444100, Pavir.8NG212400, Pavir.6NG211500, Pavir.1NG107600, Pavir.5NG580000, Pavir.7NG405300, Pavir.J656500, Pavir.9KG624800,
Pavir.5KG544900, Pavir.9KG401300, Pavir.2KG477500, Pavir.J148500, Pavir.5NG138000, Pavir.5KG727900, Pavir.5KG271100, Pavir.5NG599000, Pavir.1NG554600, Pavir.1KG340100, Pavir.9NG327300, Pavir.5NG606900, Pavir.3KG179700, Pavir.9NG727100, Pavir.7KG275400, Pavir.1NG035600, Pavir.5KG751300, Pavir.7NG237200, Pavir.3KG363700, Pavir.6KG164700, Pavir.8NG196300, Pavir.7KG119000, Pavir.1KG271400, Pavir.9NG280400, Pavir.3KG409900,
Pavir.7NG260600, Pavir.7NG051600, Pavir.J342900, Pavir.9NG503000, Pavir.2KG129000, Pavir.4NG032300, Pavir.5KG500800, Pavir.1KG192500, Pavir.6NG193500, Pavir.7KG375500, Pavir.1KG354000, Pavir.2KG192000, Pavir.9KG486500, Pavir.6NG238300, Pavir.1NG195200, Pavir.1NG102300, Pavir.5KG238200, Pavir.9KG375700, Pavir.6NG016100, Pavir.J657100, Pavir.4NG189200, Pavir.J779700, Pavir.2NG471800, Pavir.9NG480400, Pavir.2NG394500,
Pavir.2NG566600, Pavir.8KG045000, Pavir.5NG510200, Pavir.1KG151100, Pavir.7NG100500, Pavir.4KG211300, Pavir.3KG568800, Pavir.9NG659400, Pavir.7NG068500, Pavir.4KG275200, Pavir.7KG253500, Pavir.8NG209200, Pavir.2KG383600, Pavir.2NG541700, Pavir.8KG387500, Pavir.5NG103900, Pavir.5NG266300, Pavir.1NG105500, Pavir.J412200, Pavir.J235100, Pavir.7KG150700, Pavir.1KG144800, Pavir.9KG134900, Pavir.8KG145000, Pavir.9NG477400,
Pavir.8KG118400, Pavir.4NG311200, Pavir.5KG305400, Pavir.9NG310100, Pavir.7KG216400, Pavir.2NG567200, Pavir.J415800, Pavir.9NG450600, Pavir.4NG009700, Pavir.4KG159800, Pavir.7KG008200, Pavir.J281900, Pavir.5KG004500, Pavir.8KG151900, Pavir.5NG481300, Pavir.4KG181700, Pavir.2KG235500, Pavir.5KG340900, Pavir.4NG179500, Pavir.3KG573600, Pavir.8NG221300, Pavir.J305500, Pavir.2KG342800, Pavir.9KG239500, Pavir.5NG475700,
Pavir.9NG632700, Pavir.2KG010200, Pavir.8KG186800, Pavir.6KG042000, Pavir.7KG144300, Pavir.6KG126000, Pavir.9KG325200, Pavir.7KG030500, Pavir.1NG280000, Pavir.8NG116200, Pavir.6KG127400, Pavir.6NG286300, Pavir.8NG114600, Pavir.J777000, Pavir.5KG324700, Pavir.1NG156900, Pavir.7KG123500, Pavir.5KG025400, Pavir.1KG046200, Pavir.J205700, Pavir.8NG304300, Pavir.J585700, Pavir.8KG280000, Pavir.2NG057000, Pavir.7KG134100,
Pavir.6KG100800, Pavir.9NG273500, Pavir.J073800, Pavir.4NG323100, Pavir.7KG374400, Pavir.8KG269600, Pavir.1NG487100, Pavir.J716700, Pavir.5KG447500, Pavir.3KG114000, Pavir.9NG511300, Pavir.4KG331400, Pavir.3KG128900, Pavir.2KG431600, Pavir.9NG728100, Pavir.6NG344500, Pavir.3KG511700, Pavir.4KG387900, Pavir.2KG340200, Pavir.9NG122700, Pavir.6NG023500, Pavir.2KG305400, Pavir.4KG253600, Pavir.1NG410700, Pavir.9KG416200,
Pavir.6NG175500, Pavir.6NG063100, Pavir.2KG003500, Pavir.1NG301000, Pavir.3KG174700, Pavir.5KG186900, Pavir.6NG089500, Pavir.7KG093000, Pavir.9NG787700, Pavir.9NG847100, Pavir.6KG263500, Pavir.4KG302700, Pavir.1NG154200, Pavir.3KG308400, Pavir.8NG133100, Pavir.1NG010800, Pavir.5NG003800, Pavir.9NG603900, Pavir.6KG179500, Pavir.4NG308100, Pavir.9NG545600, Pavir.J713400, Pavir.9KG214000, Pavir.1KG301000, Pavir.2KG592400,
Pavir.1NG319400, Pavir.3KG376400, Pavir.7NG084300, Pavir.2NG504400, Pavir.5NG433900, Pavir.8KG389300, Pavir.8KG390900, Pavir.9KG508000, Pavir.8NG018200, Pavir.6KG014700, Pavir.5KG431100, Pavir.2KG006200, Pavir.6KG181800, Pavir.J677300, Pavir.2NG157000, Pavir.1KG375700, Pavir.5KG051500, Pavir.3NG290000, Pavir.1KG078500, Pavir.1KG372600, Pavir.1NG432600, Pavir.6KG412700, Pavir.8KG341800, Pavir.5KG030300, Pavir.3KG554300,
Pavir.4NG324800, Pavir.2KG515900, Pavir.7KG183300, Pavir.9KG576200, Pavir.7NG078400, Pavir.5NG275100, Pavir.1NG557900, Pavir.5KG710300, Pavir.2NG041600, Pavir.5NG160600, Pavir.1KG163300, Pavir.8NG072700, Pavir.9NG454200, Pavir.1KG045900, Pavir.6NG255600, Pavir.9NG530500, Pavir.7NG411300, Pavir.1NG478100, Pavir.1NG254400, Pavir.3NG302400, Pavir.9NG545700, Pavir.5KG201600, Pavir.2NG476600, Pavir.6NG244900, Pavir.9NG151300,
Pavir.7NG334100, Pavir.3NG042000, Pavir.1KG185000, Pavir.8KG021400, Pavir.9NG528000, Pavir.2KG587500, Pavir.2KG221700, Pavir.5KG042300, Pavir.7NG085100, Pavir.5NG563200, Pavir.4NG276400, Pavir.9NG855300, Pavir.2KG392800, Pavir.9KG561800, Pavir.7KG009900, Pavir.3KG055100, Pavir.6KG229300, Pavir.2NG229800, Pavir.1KG038500, Pavir.3NG154000, Pavir.2NG543800, Pavir.7NG324300, Pavir.9NG114100, Pavir.7NG235100, Pavir.7NG428100,
Pavir.9KG624600, Pavir.2NG647200, Pavir.2NG482600, Pavir.2NG148200, Pavir.4KG090400, Pavir.J318600, Pavir.3KG518300, Pavir.2KG500500, Pavir.6KG194700, Pavir.8KG027300, Pavir.5KG417300, Pavir.3KG511400, Pavir.1KG371900, Pavir.9NG647900, Pavir.6KG172900, Pavir.5KG720100, Pavir.5KG271800, Pavir.3KG347200, Pavir.7NG127300, Pavir.2KG137800, Pavir.4KG376900, Pavir.1NG551000, Pavir.5KG052900, Pavir.3NG059600, Pavir.6KG289600,
Pavir.J729800, Pavir.3KG385100, Pavir.1KG516300, Pavir.5KG728500, Pavir.1NG267000, Pavir.J642100, Pavir.2NG223600, Pavir.8KG272800, Pavir.6NG296400, Pavir.6KG221100, Pavir.3NG172500, Pavir.9KG344400, Pavir.9NG093700, Pavir.9NG291600, Pavir.8KG288500, Pavir.3KG495900, Pavir.6KG314800, Pavir.9NG441200, Pavir.9KG337300, Pavir.1NG219600, Pavir.1NG200500, Pavir.7KG428700, Pavir.5KG502800, Pavir.7KG243500, Pavir.9KG384800,
Pavir.7NG209200, Pavir.6NG226000, Pavir.9NG046000, Pavir.3NG055700, Pavir.1NG112600, Pavir.8NG148700, Pavir.3KG507100, Pavir.2NG103800, Pavir.3NG307000, Pavir.J331600, Pavir.5KG204200, Pavir.6KG337200, Pavir.9KG236000, Pavir.1NG198700, Pavir.9NG637800, Pavir.J345500, Pavir.7NG308100, Pavir.3KG132000, Pavir.3KG102600, Pavir.7KG281500, Pavir.J582000, Pavir.7KG152400, Pavir.1NG511600, Pavir.9KG276100, Pavir.2KG209000,
Pavir.6KG408600, Pavir.9KG171100, Pavir.6NG211000, Pavir.5KG045300, Pavir.1NG177200, Pavir.2NG477700, Pavir.8NG243900, Pavir.9KG330800, Pavir.7NG169500, Pavir.1NG291900, Pavir.9KG648900, Pavir.9KG463700, Pavir.5KG471300, Pavir.6NG307500, Pavir.2NG087000, Pavir.4KG088500, Pavir.7NG080000, Pavir.9NG349700, Pavir.2KG578800, Pavir.5NG284700, Pavir.5KG781300, Pavir.9KG557200, Pavir.9KG624700, Pavir.J474300, Pavir.6KG035100,
Pavir.7NG040900, Pavir.2KG536600, Pavir.4NG295300, Pavir.5NG575000, Pavir.1NG549800, Pavir.7NG102100, Pavir.2NG508800, Pavir.4KG079900, Pavir.4KG370700, Pavir.9KG060600, Pavir.8KG049000, Pavir.7NG238500, Pavir.5KG221700, Pavir.6NG364600, Pavir.2NG564300, Pavir.8NG298800, Pavir.5KG043100, Pavir.2NG600900, Pavir.3NG131900, Pavir.2NG152200, Pavir.J350500, Pavir.2KG245100, Pavir.J535900, Pavir.1NG062800, Pavir.5KG753100,
Pavir.9NG317900, Pavir.9NG790900, Pavir.9NG665700, Pavir.J518000, Pavir.2NG287100, Pavir.8KG308500, Pavir.2KG277100, Pavir.5KG121700, Pavir.1NG340700, Pavir.5NG348000, Pavir.7KG183900, Pavir.2NG585900, Pavir.9NG289400, Pavir.9KG326100, Pavir.4NG277800, Pavir.4NG097900, Pavir.J121500, Pavir.9NG131500, Pavir.7KG203700, Pavir.7KG150800, Pavir.6KG017200, Pavir.1KG197200, Pavir.3KG477100, Pavir.9NG065400, Pavir.8NG050500,
Pavir.7NG139300, Pavir.J315600, Pavir.9NG359100, Pavir.5KG754000, Pavir.7NG113000, Pavir.1KG214600, Pavir.1NG291000, Pavir.5NG007700, Pavir.2KG522900, Pavir.7NG364200, Pavir.1KG088900, Pavir.2NG283400, Pavir.1NG236200, Pavir.9KG409700, Pavir.J690400, Pavir.9NG780900, Pavir.4KG076400, Pavir.5KG423000, Pavir.7NG100900, Pavir.9KG295800, Pavir.4NG030600, Pavir.5KG033700, Pavir.5KG758900, Pavir.7KG291900, Pavir.5KG740900,
Pavir.J013100, Pavir.9KG134800, Pavir.9NG824100, Pavir.1KG157300, Pavir.6NG336600, Pavir.3KG540700, Pavir.6KG028500, Pavir.1KG280300, Pavir.7KG422700, Pavir.6KG012900, Pavir.9KG231000, Pavir.9NG793400, Pavir.4NG016900, Pavir.3NG216300, Pavir.3NG314800, Pavir.2KG358800, Pavir.9KG407900, Pavir.5NG433000, Pavir.5KG134000, Pavir.9NG169100, Pavir.6NG348500, Pavir.8NG090300, Pavir.4KG170400, Pavir.1KG277100, Pavir.5KG488400,
Pavir.9NG548000, Pavir.J772900, Pavir.8KG189700, Pavir.9KG240100, Pavir.4NG343200, Pavir.5NG622800, Pavir.4KG323700, Pavir.2NG052200, Pavir.2KG105800, Pavir.4KG354600, Pavir.1KG020900, Pavir.3KG001300, Pavir.5KG728900, Pavir.7KG215200, Pavir.6NG045200, Pavir.6NG103700, Pavir.8KG287500, Pavir.3KG561900, Pavir.9NG117000, Pavir.9NG004300, Pavir.5KG770200, Pavir.4KG248700, Pavir.4NG082100, Pavir.8KG300400, Pavir.J621300,
Pavir.8NG157600, Pavir.2NG243500, Pavir.4NG233700, Pavir.1NG553800, Pavir.3NG047600, Pavir.8KG195700, Pavir.8KG178000, Pavir.2KG020100, Pavir.5KG573800, Pavir.4KG303900, Pavir.4NG244200, Pavir.9KG366100, Pavir.5NG452700, Pavir.3KG563000, Pavir.7NG028600, Pavir.9NG382200, Pavir.J645500, Pavir.9KG516900, Pavir.2KG580200, Pavir.2KG019200, Pavir.1NG061000, Pavir.1KG091400, Pavir.4NG158600, Pavir.8NG342000, Pavir.7KG294100,
Pavir.9KG313100, Pavir.4NG004300, Pavir.5NG490700, Pavir.4KG361800, Pavir.7NG225000, Pavir.6NG218300, Pavir.6NG007800, Pavir.2NG147800, Pavir.8KG213700, Pavir.5KG186600, Pavir.9KG524200, Pavir.7KG002200, Pavir.1KG557500, Pavir.5NG027700, Pavir.8NG349200, Pavir.5KG426200, Pavir.4NG017500, Pavir.9KG395500, Pavir.5KG070500, Pavir.9NG725400, Pavir.1NG382400, Pavir.J364600, Pavir.4KG333000, Pavir.2KG404000, Pavir.2KG293600,
Pavir.J415700, Pavir.9NG827200, Pavir.2KG302700, Pavir.4NG279300, Pavir.9KG087700, Pavir.4NG139700, Pavir.4NG014800, Pavir.J770900, Pavir.5NG353700, Pavir.J609000, Pavir.5NG137900, Pavir.2NG573100, Pavir.9NG622400, Pavir.3KG029800, Pavir.5NG315300, Pavir.5KG148200, Pavir.5NG391500, Pavir.6NG148400, Pavir.9KG478800, Pavir.1KG071300, Pavir.2KG130500, Pavir.5NG112700, Pavir.5NG221800, Pavir.9KG304000, Pavir.6NG321100,
Pavir.J061300, Pavir.3NG210000, Pavir.J713500, Pavir.9NG803800, Pavir.5KG562800, Pavir.3NG241900, Pavir.4NG264100, Pavir.7NG408600, Pavir.9NG076100, Pavir.1KG283300, Pavir.9NG753400, Pavir.5NG176600, Pavir.7KG125100, Pavir.3NG083000, Pavir.3KG180400, Pavir.5NG260700, Pavir.8NG055900, Pavir.7KG161600, Pavir.9KG577200, Pavir.8KG006800, Pavir.1KG105300, Pavir.7KG296000, Pavir.9NG816800, Pavir.7NG384800, Pavir.8KG072100,
Pavir.7NG037500, Pavir.5NG218400, Pavir.9NG164600, Pavir.9NG815100, Pavir.1NG161600, Pavir.6KG176500, Pavir.5KG644100, Pavir.9NG674500, Pavir.J272900, Pavir.1KG501800, Pavir.4KG157600, Pavir.6NG087700, Pavir.2KG096600, Pavir.2NG178600, Pavir.2NG193500, Pavir.4NG090000, Pavir.5KG168400, Pavir.5NG322800, Pavir.4NG006000, Pavir.1KG549700, Pavir.9NG117200, Pavir.1NG565200, Pavir.J097800, Pavir.9KG095300, Pavir.6KG393400,
Pavir.6KG256200, Pavir.6KG403900, Pavir.2KG228900, Pavir.3NG322700, Pavir.2NG041000, Pavir.4KG084500, Pavir.3KG537200, Pavir.9NG478100, Pavir.J525100, Pavir.6KG137200, Pavir.8KG320000, Pavir.6KG386100, Pavir.9KG109000, Pavir.9KG375200, Pavir.6NG123200, Pavir.3NG016500, Pavir.7KG255300, Pavir.5KG328200, Pavir.5KG332000, Pavir.6KG399000, Pavir.7KG041300, Pavir.J609400, Pavir.5NG038800, Pavir.6KG263200, Pavir.7NG138600,
Pavir.7NG105200, Pavir.9KG232600, Pavir.8NG281000, Pavir.1NG028400, Pavir.9NG473400, Pavir.6KG205600, Pavir.9NG359200, Pavir.1KG194000, Pavir.5KG030000, Pavir.8KG146700, Pavir.J234100, Pavir.9KG081200, Pavir.5KG679600, Pavir.3KG255300, Pavir.9KG238500, Pavir.J647800, Pavir.5KG152800, Pavir.8NG130400, Pavir.6KG303100, Pavir.3NG278500, Pavir.9NG641400, Pavir.8NG062800, Pavir.9NG081500, Pavir.1NG463100, Pavir.3NG310300,
Pavir.6KG032000, Pavir.6KG399200, Pavir.1NG418700, Pavir.6KG315400, Pavir.5KG219400, Pavir.1KG456400, Pavir.2KG336100, Pavir.5KG355300, Pavir.5NG520700, Pavir.J508800, Pavir.5NG220100, Pavir.5KG412700, Pavir.4KG027900, Pavir.7NG132200, Pavir.7KG181000, Pavir.6NG238400, Pavir.1KG422000, Pavir.2NG402600, Pavir.J131700, Pavir.4NG261700, Pavir.3KG226000, Pavir.4KG336100, Pavir.5NG375500, Pavir.J124700, Pavir.8KG049600,
Pavir.6KG368200, Pavir.1NG539300, Pavir.1KG076600, Pavir.4KG162800, Pavir.5KG309900, Pavir.2NG030300, Pavir.9NG588200, Pavir.3NG307200, Pavir.2NG050900, Pavir.2NG567400, Pavir.8KG061300, Pavir.6NG347200, Pavir.4KG140000, Pavir.2KG576700, Pavir.1NG176300, Pavir.6KG009600, Pavir.8NG115200, Pavir.2NG500000, Pavir.9KG217200, Pavir.5NG323900, Pavir.5NG414200, Pavir.1KG136100, Pavir.4KG190800, Pavir.7KG334900, Pavir.3KG391700,
Pavir.5NG564000, Pavir.7NG256200, Pavir.1NG094900, Pavir.8KG215200, Pavir.5NG432100, Pavir.2KG043800, Pavir.7NG153700, Pavir.7KG345000, Pavir.J231100, Pavir.1NG466300, Pavir.5NG518500, Pavir.8NG049900, Pavir.4NG339900, Pavir.1KG411700, Pavir.7NG369900, Pavir.9KG081700, Pavir.5NG372700, Pavir.2NG490400, Pavir.7NG185000, Pavir.3NG128800, Pavir.8KG017200, Pavir.5NG501500, Pavir.7KG261500, Pavir.6KG017800, Pavir.9KG538500,
Pavir.9KG234400, Pavir.6NG116200, Pavir.J553500, Pavir.2KG274200, Pavir.9NG349900, Pavir.6KG173000, Pavir.4KG308900, Pavir.5KG478700, Pavir.2KG021700, Pavir.7KG085500, Pavir.J116200, Pavir.5KG370100, Pavir.J350700, Pavir.7KG401600, Pavir.5KG122000, Pavir.7NG210400, Pavir.5KG101000, Pavir.6KG415800, Pavir.1KG425000, Pavir.5KG348000, Pavir.2NG344300, Pavir.6KG316700, Pavir.7NG067000, Pavir.J539800, Pavir.7NG383900,
Pavir.9KG244300, Pavir.1KG166500, Pavir.8NG084100, Pavir.3NG283200, Pavir.9KG414800, Pavir.1NG418400, Pavir.5KG473700, Pavir.9NG817100, Pavir.3KG466700, Pavir.3NG224500, Pavir.3KG069600, Pavir.2KG530800, Pavir.1NG468200, Pavir.4KG374300, Pavir.J312200, Pavir.5NG621500, Pavir.3NG093600, Pavir.J642300, Pavir.5KG376100, Pavir.6KG383600, Pavir.3KG543000, Pavir.1NG521600, Pavir.7KG212600, Pavir.2NG296100, Pavir.4KG254200,
Pavir.1KG374100, Pavir.3KG470000, Pavir.3KG035400, Pavir.2KG232200, Pavir.9NG792500, Pavir.J694200, Pavir.2NG457400, Pavir.6KG336400, Pavir.1KG444200, Pavir.8NG306600, Pavir.2KG464700, Pavir.7KG293300, Pavir.9NG301500, Pavir.3KG035800, Pavir.9NG629800, Pavir.1NG127400, Pavir.3KG395300, Pavir.2KG333400, Pavir.9NG028600, Pavir.4KG132300, Pavir.5KG495800, Pavir.6KG137900, Pavir.7NG097500, Pavir.9NG683100, Pavir.J688300,
Pavir.1KG548900, Pavir.1NG164000, Pavir.7KG380800, Pavir.5KG060300, Pavir.1NG521800, Pavir.6NG135100, Pavir.1NG551500, Pavir.2NG291400, Pavir.1NG424000, Pavir.5KG354000, Pavir.2KG024200, Pavir.6KG224100, Pavir.1KG354500, Pavir.5KG543500, Pavir.8KG236000, Pavir.J464000, Pavir.9NG516300, Pavir.5NG076800, Pavir.1KG129800, Pavir.5KG295200, Pavir.J189000, Pavir.8KG054900, Pavir.9NG402100, Pavir.J045800, Pavir.2KG412700
